Organism: Wylensekiella montiformis. Proteins placed by automatic annotation (unreviewed entries).

Sub-pathway: S-adenosyl-L-methionine from L-methionine
Step 1 of 1: methionine adenosyltransferase (EC 2.5.1.6). Genes: metK (FYJ78_12125, A0A6I2UUL8)
  L-methionine + ATP + H2O = S-adenosyl-L-methionine + phosphate + diphosphate [RHEA:21080]

Pathway: S-adenosyl-L-methionine biosynthesis (amino-acid biosynthesis) in Wylensekiella montiformis.
